Pathway: PPAR signaling pathway - Sinocyclocheilus anshuiensis
KEGG pathway sanh03320
Organism: Sinocyclocheilus anshuiensis (Eukaryotes > Animals > Fishes > Cypriniformes)
Genes are placed on KEGG's reference pathway by orthology. The organism may not use every step.
Class: Organismal Systems > Endocrine system

Peroxisome proliferator-activated receptors (PPARs) are nuclear hormone receptors that are activated by fatty acids and their derivatives. PPAR has three subtypes (PPARalpha, beta/delta, and gamma) showing different expression patterns in vertebrates. Each of them is encoded in a separate gene and binds fatty acids and eicosanoids. PPARalpha plays a role in the clearance of circulating or cellular lipids via the regulation of gene expression involved in lipid metabolism in liver and skeletal muscle. PPARbeta/delta is involved in lipid oxidation and cell proliferation. PPARgamma promotes adipocyte differentiation to enhance blood glucose uptake.

Interactions and regulation (reference wiring, genes placed by orthology):
- Key: -> activation, -| inhibition, => induced expression, =| repressed expression, --- binding, -+- dissociation, ..> indirect effect, -/- lost interaction, ... state change.
- Leukotriene B4/8(S)-HETE -> pparaa group (pparaa, 107664866 [NR1C1], 107701195 [NR1C1], 107668648 [NR1C1]) (phosphorylation)
- 9-cis-Retinoic acid -> rxrga group (rxrga, rxrba, 107686886 [RXRA], 107679846 [RXRA], 107672569 [RXRA], 107660328 [RXRA], 107677771 [RXRA], 107694154 [RXRB]) (phosphorylation)
- the complex of pparaa group + rxrga group => hmgcs1/107670031 [HMGCS]; apoa1b group (apoa1b, 107663743 [APOA1], 107661262 [APOA1], 107663408 [APOA1]); 107688286 [APOA2] group (107688286 [APOA2], 107688287 [APOA2], 107671415 [APOA2], 107671385 [APOA2]); pltp/107666176 [PLTP]; me3 group (me3, 107704946 [maeB], 107700750 [maeB], 107673657 [maeB]); 107688042 [SCD]/107673932 [SCD]/107659656 [SCD]; 107674834 [FADS2]/107655157 [FADS2]; cyp7a1b/107693703 [CYP7A1]/107691428 [CYP7A1]; 107661909 [CYP8B1]/107671665 [CYP8B1]; 107689968 [NR1H3]/107664377 [NR1H3]; dbi; fabp1a/107704576 [FABP1]/107661522 [FABP1]; slc27a1b group (slc27a1b, 107672489 [SLC27A1_4], 107658662 [SLC27A1_4], 107670527 [SLC27A1_4], 107685116 [SLC27A1_4]); lplb group (lplb, lpla, 107696683 [LPL], 107665504 [LPL], 107653621 [LPL]); acsl6 group (acsl6, acsl3b, acsl4a, acsbg1, 107657193 [ACSL], 107678403 [ACSL], 107702334 [ACSL], 107679387 [ACSL], 107665192 [ACSL], 107687654 [ACSL], 107702457 [ACSL], 107678619 [ACSL], 107680372 [ACSL], 107684041 [ACSL], 107656816 [ACSL], 107670181 [ACSL], 107695249 [ACSBG], 107703272 [ACSBG], 107699749 [ACSBG], 107659501 [ACSBG], 107676759 [ACSBG]); ehhadh; 107670419 [ACAA1]/107701655 [ACAA1]; scp2a; acox3/acox1/107661972 [ACOX1_3]; cpt1a2b group (cpt1a2b, cpt1aa, 107671150 [CPT1A], 107686536 [CPT1A], 107667163 [CPT1A], 107677167 [CPT1A], 107688557 [CPT1A], 107675280 [CPT1A], 107694092 [CPT1A]); cpt2/107668114 [CPT2]; 107674066 [ACADM]/107688505 [ACADM]; 107688469 [ANGPTL4]/107680254 [ANGPTL4]
- the complex of pparda group (pparda, 107698299 [NR1C2], 107668057 [NR1C2], 107678785 [NR1C2]) + rxrga group => 107702112 [FABP3] group (107702112 [FABP3], 107696578 [FABP3], 107669374 [FABP3], 107696199 [FABP3]); cpt1a2b group; acadl; lplb group; acox3/acox1/107661972 [ACOX1_3]; 107688469 [ANGPTL4]/107680254 [ANGPTL4]; ilk; 107674683 [PDPK1] group (107674683 [PDPK1], 107703375 [PDPK1], 107677174 [PDPK1], 107667172 [PDPK1])
- 9(S)-HODE/13(S)-HODE -> pparg/107667870 [NR1C3] (phosphorylation)
- the complex of pparg/107667870 [NR1C3] + rxrga group => 107688042 [SCD]/107673932 [SCD]/107659656 [SCD]; 107689968 [NR1H3]/107664377 [NR1H3]; 107658292 [CYP27A1] group (107658292 [CYP27A1], 107677609 [CYP27A1], 107683415 [CYP27A1], 107660625 [CYP27A1], 107660626 [CYP27A1], 107659991 [CYP27A1]); slc27a1b group; cd36/107694198 [CD36]; lplb group; acsl6 group; cpt1a2b group; 107688469 [ANGPTL4]/107680254 [ANGPTL4]; plin1/107701433 [PLIN2]; fabp4b/107685598 [FABP4]; adipoqb/107685469 [ADIPOQ]; 107666363 [SORBS1]; pck1/107657833 [pckA]/107691411 [pckA]; aqp7; 107700103 [glpK]/107667651 [glpK]

Genes:
- 107694198: LOW QUALITY PROTEIN: platelet glycoprotein 4-like [K06259]
- cd36 (107680017): platelet glycoprotein 4-like [K06259]
- 107672489: long-chain fatty acid transport protein 1-like [K08745; EC 6.2.1.-]
- 107658662: long-chain fatty acid transport protein 4-like [K08745; EC 6.2.1.-]
- slc27a1b (107662711): long-chain fatty acid transport protein 1-like [K08745; EC 6.2.1.-]
- 107670527: long-chain fatty acid transport protein 1-like [K08745; EC 6.2.1.-]
- 107685116: long-chain fatty acid transport protein 4-like [K08745; EC 6.2.1.-]
- 107662448: very long-chain acyl-CoA synthetase-like [K08746; EC 6.2.1.-, 6.2.1.3]
- 107662449: very long-chain acyl-CoA synthetase-like [K08746; EC 6.2.1.-, 6.2.1.3]
- 107688935: very long-chain acyl-CoA synthetase-like [K08746; EC 6.2.1.-, 6.2.1.3]
- 107688936: very long-chain acyl-CoA synthetase-like [K08746; EC 6.2.1.-, 6.2.1.3]
- 107703947: very long-chain acyl-CoA synthetase-like [K08746; EC 6.2.1.-, 6.2.1.3]
- slc27a6 (107669786): long-chain fatty acid transport protein 6-like [K08749]
- 107669787: long-chain fatty acid transport protein 6-like [K08749]
- 107704576: fatty acid binding protein 1-B.1 [K08750]
- fabp1a (107674923): fatty acid-binding protein, liver [K08750]
- 107661522: fatty acid binding protein 1-B.1-like [K08750]
- 107700317: fatty acid-binding protein, intestinal-like [K08751]
- fabp2 (107695844): fatty acid-binding protein, intestinal-like [K08751]
- 107702112: fatty acid-binding protein, adipocyte-like [K08752]
- 107696578: fatty acid-binding protein, heart-like [K08752]
- 107669374: fatty acid-binding protein, heart-like [K08752]
- 107696199: fatty acid-binding protein, heart-like [K08752]
- 107685598: fatty acid-binding protein, adipocyte-like [K08753]
- fabp4b (107673018): fatty acid-binding protein, adipocyte-like [K08753]
- 107673806: gastrotropin-like [K08755]
- 107684737: gastrotropin-like [K08755]
- 107682495: fatty acid-binding protein, brain-like [K08756]
- 107675046: fatty acid-binding protein, brain-like [K08756]
- 107675216: fatty acid-binding protein, brain-like [K08756]
- fabp7a (107693085): fatty acid-binding protein, brain-like [K08756]
- 107664866: peroxisome proliferator-activated receptor alpha-like isoform X1 [K07294]
- 107701195: peroxisome proliferator-activated receptor alpha-like [K07294]
- pparaa (107695898): peroxisome proliferator-activated receptor alpha-like [K07294]
- 107668648: peroxisome proliferator-activated receptor alpha-like [K07294]
- 107686886: retinoic acid receptor RXR-alpha-A [K08524]
- 107679846: retinoic acid receptor RXR-alpha-A-like [K08524]
- 107672569: retinoic acid receptor RXR-alpha-B-like [K08524]
- rxrga (107693746): retinoic acid receptor RXR-gamma-A-like isoform X1 [K08524]
- 107660328: retinoic acid receptor RXR-alpha-B isoform X1 [K08524]
- 107677771: retinoic acid receptor RXR-gamma-A isoform X1 [K08524]
- rxrba (107694777): retinoic acid receptor RXR-beta-A isoform X1 [K08525]
- 107694154: retinoic acid receptor RXR-beta-A-like [K08525]
- 107698299: peroxisome proliferator-activated receptor delta-like [K04504]
- 107668057: peroxisome proliferator-activated receptor delta-like [K04504]
- pparda (107667629): peroxisome proliferator-activated receptor delta-like [K04504]
- 107678785: peroxisome proliferator-activated receptor delta-like [K04504]
- pparg (107687310): peroxisome proliferator-activated receptor gamma isoform X1 [K08530]
- 107667870: peroxisome proliferator-activated receptor gamma-like [K08530]
- hmgcs1 (107702579): hydroxymethylglutaryl-CoA synthase, cytoplasmic isoform X1 [K01641; EC 2.3.3.10]
- 107670031: hydroxymethylglutaryl-CoA synthase, cytoplasmic-like [K01641; EC 2.3.3.10]
- 107663743: apolipoprotein A-I-1-like [K08757]
- 107661262: apolipoprotein A-I [K08757]
- 107663408: apolipoprotein A-I-like [K08757]
- apoa1b (107688065): apolipoprotein A-I-1-like isoform X1 [K08757]
- 107688286: type-4 ice-structuring protein LS-12-like [K08758]
- 107688287: type-4 ice-structuring protein LS-12-like [K08758]
- 107671415: type-4 ice-structuring protein LS-12-like [K08758]
- 107671385: type-4 ice-structuring protein LS-12-like [K08758]
- pltp (107696437): phospholipid transfer protein-like [K08761]
- 107666176: phospholipid transfer protein-like [K08761]
- 107704946: NADP-dependent malic enzyme-like [K00029; EC 1.1.1.40]
- 107700750: NADP-dependent malic enzyme-like [K00029; EC 1.1.1.40]
- me3 (107695468): NADP-dependent malic enzyme, mitochondrial-like isoform X1 [K00029; EC 1.1.1.40]
- 107673657: NADP-dependent malic enzyme, mitochondrial-like [K00029; EC 1.1.1.40]
- 107674834: fatty acid desaturase 2-like [K10226; EC 1.14.19.3]
- 107655157: fatty acid desaturase 2 [K10226; EC 1.14.19.3]
- 107688042: acyl-CoA desaturase-like [K00507; EC 1.14.19.1]
- 107673932: acyl-CoA desaturase-like isoform X1 [K00507; EC 1.14.19.1]
- 107659656: acyl-CoA desaturase [K00507; EC 1.14.19.1]
- cyp7a1b (107698673): cholesterol 7-alpha-monooxygenase isoform X1 [K00489; EC 1.14.14.23]
- 107693703: cholesterol 7-alpha-monooxygenase-like [K00489; EC 1.14.14.23]
- 107691428: cholesterol 7-alpha-monooxygenase-like [K00489; EC 1.14.14.23]
- 107661909: 5-beta-cholestane-3-alpha,7-alpha-diol 12-alpha-hydroxylase-like [K07431; EC 1.14.14.139]
- 107671665: 5-beta-cholestane-3-alpha,7-alpha-diol 12-alpha-hydroxylase-like [K07431; EC 1.14.14.139]
- 107689968: oxysterols receptor LXR-alpha-like isoform X1 [K08536]
- 107664377: oxysterols receptor LXR-alpha-like [K08536]
- 107658292: sterol 26-hydroxylase, mitochondrial-like [K00488; EC 1.14.15.15]
- 107677609: cytochrome P450 27C1-like [K00488; EC 1.14.15.15]
- 107683415: sterol 26-hydroxylase, mitochondrial-like [K00488; EC 1.14.15.15]
- 107660625: sterol 26-hydroxylase, mitochondrial-like [K00488; EC 1.14.15.15]
- 107660626: sterol 26-hydroxylase, mitochondrial-like isoform X1 [K00488; EC 1.14.15.15]
- 107659991: cytochrome P450 27C1-like [K00488; EC 1.14.15.15]
- dbi (107670303): acyl-CoA-binding protein [K08762]
- 107696683: lipoprotein lipase-like [K01059; EC 3.1.1.34]
- lplb (107687910): lipoprotein lipase-like [K01059; EC 3.1.1.34]
- 107665504: lipoprotein lipase-like isoform X1 [K01059; EC 3.1.1.34]
- lpla (107665505): lipoprotein lipase-like [K01059; EC 3.1.1.34]
- 107653621: lipoprotein lipase-like [K01059; EC 3.1.1.34]
- 107657193: long-chain-fatty-acid--CoA ligase 6-like [K01897; EC 6.2.1.3]
- 107678403: long-chain-fatty-acid--CoA ligase 6-like isoform X1 [K01897; EC 6.2.1.3]
- 107702334: long-chain-fatty-acid--CoA ligase 1-like isoform X1 [K01897; EC 6.2.1.3]
- 107679387: long-chain-fatty-acid--CoA ligase 3-like [K01897; EC 6.2.1.3]
- 107665192: long-chain-fatty-acid--CoA ligase 6-like isoform X1 [K01897; EC 6.2.1.3]
- 107687654: long-chain-fatty-acid--CoA ligase 4-like [K01897; EC 6.2.1.3]
- 107702457: long-chain-fatty-acid--CoA ligase 5-like [K01897; EC 6.2.1.3]
- 107678619: long-chain-fatty-acid--CoA ligase 1-like [K01897; EC 6.2.1.3]
- 107680372: long-chain-fatty-acid--CoA ligase 4-like [K01897; EC 6.2.1.3]
- acsl6 (107668460): long-chain-fatty-acid--CoA ligase 6-like isoform X1 [K01897; EC 6.2.1.3]
- acsl3b (107660143): long-chain-fatty-acid--CoA ligase 3-like [K01897; EC 6.2.1.3]
- 107684041: long-chain-fatty-acid--CoA ligase 5-like [K01897; EC 6.2.1.3]
- 107656816: long-chain-fatty-acid--CoA ligase 1-like [K01897; EC 6.2.1.3]
- acsl4a (107666599): long-chain-fatty-acid--CoA ligase 4-like [K01897; EC 6.2.1.3]
- 107670181: long-chain-fatty-acid--CoA ligase 4-like [K01897; EC 6.2.1.3]
- 107695249: long-chain-fatty-acid--CoA ligase ACSBG2-like isoform X1 [K15013; EC 6.2.1.3]
- 107703272: long-chain-fatty-acid--CoA ligase ACSBG2-like [K15013; EC 6.2.1.3]
- acsbg1 (107698217): long-chain-fatty-acid--CoA ligase ACSBG1-like isoform X1 [K15013; EC 6.2.1.3]
- 107699749: long-chain-fatty-acid--CoA ligase ACSBG2-like [K15013; EC 6.2.1.3]
- 107659501: long-chain-fatty-acid--CoA ligase ACSBG1-like [K15013; EC 6.2.1.3]
- 107676759: long-chain-fatty-acid--CoA ligase ACSBG2-like isoform X1 [K15013; EC 6.2.1.3]
- ehhadh (107663901): peroxisomal bifunctional enzyme [K07514; EC 4.2.1.17, 1.1.1.35, 5.3.3.8]
- 107670419: 3-ketoacyl-CoA thiolase B, peroxisomal-like [K07513; EC 2.3.1.16]
- 107701655: 3-ketoacyl-CoA thiolase A, peroxisomal-like [K07513; EC 2.3.1.16]
- scp2a (107681719): non-specific lipid-transfer protein [K08764; EC 2.3.1.176]
- 107661972: peroxisomal acyl-coenzyme A oxidase 3-like [K00232; EC 1.3.3.6]
- acox3 (107660714): peroxisomal acyl-coenzyme A oxidase 3 [K00232; EC 1.3.3.6]
- acox1 (107702990): peroxisomal acyl-coenzyme A oxidase 1 isoform X1 [K00232; EC 1.3.3.6]
- 107671150: carnitine O-palmitoyltransferase 1, liver isoform-like isoform X1 [K08765; EC 2.3.1.21]
- 107686536: carnitine O-palmitoyltransferase 1, liver isoform-like [K08765; EC 2.3.1.21]
- 107667163: carnitine O-palmitoyltransferase 1, liver isoform-like [K08765; EC 2.3.1.21]
- 107677167: carnitine O-palmitoyltransferase 1, liver isoform-like [K08765; EC 2.3.1.21]
- 107688557: carnitine O-palmitoyltransferase 1, liver isoform-like isoform X1 [K08765; EC 2.3.1.21]
- 107675280: carnitine O-palmitoyltransferase 1, liver isoform-like isoform X1 [K08765; EC 2.3.1.21]
- cpt1a2b (107689673): carnitine O-palmitoyltransferase 1, liver isoform-like [K08765; EC 2.3.1.21]
- cpt1aa (107696638): carnitine O-palmitoyltransferase 1, liver isoform-like isoform X1 [K08765; EC 2.3.1.21]
- 107694092: carnitine O-palmitoyltransferase 1, liver isoform-like [K08765; EC 2.3.1.21]
- cpt2 (107695271): carnitine O-palmitoyltransferase 2, mitochondrial-like [K08766; EC 2.3.1.21]
- 107668114: carnitine O-palmitoyltransferase 2, mitochondrial [K08766; EC 2.3.1.21]
- acadl (107700586): long-chain specific acyl-CoA dehydrogenase, mitochondrial isoform X1 [K00255; EC 1.3.8.8]
- 107674066: medium-chain specific acyl-CoA dehydrogenase, mitochondrial-like [K00249; EC 1.3.8.7]
- 107688505: medium-chain specific acyl-CoA dehydrogenase, mitochondrial-like [K00249; EC 1.3.8.7]
- 107688469: angiopoietin-related protein 4-like [K08767]
- 107680254: angiopoietin-related protein 4-like isoform X1 [K08767]
- 107666363: sorbin and SH3 domain-containing protein 1-like [K06086]
- plin1 (107693022): perilipin-1 [K08768]
- 107701433: perilipin-2-like [K17284]
- adipoqb (107681756): adiponectin-like [K07296]
- 107685469: adiponectin-like [K07296]
- ilk (107685015): integrin-linked protein kinase-like [K06272; EC 2.7.11.1]
- ilk (107701121): integrin-linked protein kinase isoform X1 [K06272; EC 2.7.11.1]
- 107674683: 3-phosphoinositide-dependent protein kinase 1-like isoform X1 [K06276; EC 2.7.11.1]
- 107703375: 3-phosphoinositide-dependent protein kinase 1-like isoform X1 [K06276; EC 2.7.11.1]
- 107677174: 3-phosphoinositide-dependent protein kinase 1-like isoform X1 [K06276; EC 2.7.11.1]
- 107667172: 3-phosphoinositide-dependent protein kinase 1-like [K06276; EC 2.7.11.1]
- 107657833: phosphoenolpyruvate carboxykinase, cytosolic [GTP]-like [K01596; EC 4.1.1.32]
- pck1 (107703124): phosphoenolpyruvate carboxykinase, cytosolic [GTP] [K01596; EC 4.1.1.32]
- 107691411: phosphoenolpyruvate carboxykinase, cytosolic [GTP]-like [K01596; EC 4.1.1.32]
- 107700103: glycerol kinase-like isoform X1 [K00864; EC 2.7.1.30]
- 107667651: glycerol kinase-like isoform X1 [K00864; EC 2.7.1.30]
- aqp7 (107661734): aquaporin-7-like [K08771]

Compounds on the reference map, across all species:
Leukotriene B4; 13(S)-HODE; 9(S)-HODE; 8(S)-HETE; 9-cis-Retinoic acid

Related pathways:
- Fatty acid degradation; Primary bile acid biosynthesis; Glycerophospholipid metabolism; Adipocytokine signaling pathway
